Urate degradation in Thioclava pacifica DSM 10166

Class: Purine metabolism. Proteins placed by automatic annotation (unreviewed entries).

Other members. Genes: TP2_06685 (A0A074J7V5)
